# Taurine and hypotaurine metabolism - Komagataeibacter europaeus
KEGG pathway keu00430
Organism: Komagataeibacter europaeus (Prokaryotes > Bacteria > Alphaproteobacteria > Komagataeibacter)
Projected from a reference pathway through KEGG orthologs, so not all of it need apply to this organism.
Only part of this genome's gene assignments is listed here.
Class: Metabolism > Metabolism of other amino acids

[Reactions]
Acetyl phosphate <=> Acetate. ATP + Acetate <=> ADP + Acetyl phosphate (R00315, EC 2.7.2.1). Catalysed by acetate kinase: S101446_02247.
Taurine => 5-L-Glutamyl-taurine. (5-L-Glutamyl)-peptide + Taurine <=> Peptide + 5-L-Glutamyl-taurine (R01687, EC 2.3.2.2). Catalysed by gamma-glutamyltranspeptidase / glutathione hydrolase: S101446_00609, S101446_01575, S101446_02800.
